A KEGG organism pathway
Organism: Umezawaea sp. Da 62-37 (Prokaryotes > Bacteria > Actinomycetota > Umezawaea)
Genes are placed on KEGG's reference pathway by orthology. The organism may not use every step.

[Reaction sequence 1]
Step 1: Pyruvate => (S)-2-Acetolactate. (S)-2-Acetolactate + CO2 <=> 2 Pyruvate (R00226, EC 2.2.1.6). Catalysed by acetolactate synthase I/II/III large subunit: RM788_13935, RM788_15070, RM788_17360; acetolactate synthase I/III small subunit: ilvN (RM788_17355).
Step 2: (S)-2-Acetolactate <=> 3-Hydroxy-3-methyl-2-oxobutanoic acid (R05071, EC 1.1.1.86). Catalysed by ketol-acid reductoisomerase: ilvC (RM788_17350).
Step 3: 3-Hydroxy-3-methyl-2-oxobutanoic acid <=> (R)-2,3-Dihydroxy-3-methylbutanoate. (R)-2,3-Dihydroxy-3-methylbutanoate + NADP+ <=> 3-Hydroxy-3-methyl-2-oxobutanoic acid + NADPH + H+ (R04440, EC 1.1.1.86). Catalysed by ketol-acid reductoisomerase: ilvC.
- Alternative to steps 2-3: (S)-2-Acetolactate => (R)-2,3-Dihydroxy-3-methylbutanoate. (R)-2,3-Dihydroxy-3-methylbutanoate + NADP+ <=> (S)-2-Acetolactate + NADPH + H+ (R04439, EC 1.1.1.86). Catalysed by ketol-acid reductoisomerase: ilvC.
Step 4: (R)-2,3-Dihydroxy-3-methylbutanoate => 3-Methyl-2-oxobutanoic acid. (R)-2,3-Dihydroxy-3-methylbutanoate <=> 3-Methyl-2-oxobutanoic acid + H2O (R04441, EC 4.2.1.9). Catalysed by dihydroxy-acid dehydratase: ilvD (RM788_09750), ilvD (RM788_17375).
Step 5: 3-Methyl-2-oxobutanoic acid => L-Valine. L-Valine + 2-Oxoglutarate <=> 3-Methyl-2-oxobutanoic acid + L-Glutamate (R01214, EC 2.6.1.42). Catalysed by branched-chain amino acid aminotransferase: RM788_35845, RM788_43450.
Step 6: New starting compound: 2-Oxobutanoate => (S)-2-Aceto-2-hydroxybutanoate. Pyruvate + 2-Oxobutanoate <=> (S)-2-Aceto-2-hydroxybutanoate + CO2 (R08648, EC 2.2.1.6). Catalysed by acetolactate synthase I/II/III large subunit: RM788_13935, RM788_15070, RM788_17360; acetolactate synthase I/III small subunit: ilvN.
Step 7: (S)-2-Aceto-2-hydroxybutanoate <=> (R)-3-Hydroxy-3-methyl-2-oxopentanoate (R05069, EC 1.1.1.86). Catalysed by ketol-acid reductoisomerase: ilvC.
Step 8: (R)-3-Hydroxy-3-methyl-2-oxopentanoate <=> (R)-2,3-Dihydroxy-3-methylpentanoate. (R)-2,3-Dihydroxy-3-methylpentanoate + NADP+ <=> (R)-3-Hydroxy-3-methyl-2-oxopentanoate + NADPH + H+ (R05068, EC 1.1.1.86). Catalysed by ketol-acid reductoisomerase: ilvC.
Step 9: (R)-2,3-Dihydroxy-3-methylpentanoate => (S)-3-Methyl-2-oxopentanoic acid. (R)-2,3-Dihydroxy-3-methylpentanoate <=> (S)-3-Methyl-2-oxopentanoic acid + H2O (R05070, EC 4.2.1.9). Catalysed by dihydroxy-acid dehydratase: ilvD.
Step 10: (S)-3-Methyl-2-oxopentanoic acid => L-Isoleucine. L-Isoleucine + 2-Oxoglutarate <=> (S)-3-Methyl-2-oxopentanoic acid + L-Glutamate (R02199, EC 2.6.1.42). Catalysed by branched-chain amino acid aminotransferase: RM788_35845, RM788_43450.

[Reaction sequence 2]
Step 1: 3-Methyl-2-oxobutanoic acid + Acetyl-CoA => alpha-Isopropylmalate. alpha-Isopropylmalate + CoA <=> Acetyl-CoA + 3-Methyl-2-oxobutanoic acid + H2O (R01213, EC 2.3.3.13). Catalysed by 2-isopropylmalate synthase: cimA (RM788_17305), leuA (RM788_26425), RM788_49550.
Step 2: alpha-Isopropylmalate <=> (2R,3S)-3-Isopropylmalate. alpha-Isopropylmalate <=> 2-Isopropylmaleate + H2O (R03968, EC 4.2.1.33). Catalysed by 3-isopropylmalate/(R)-2-methylmalate dehydratase large subunit: leuC (RM788_17260); 3-isopropylmalate/(R)-2-methylmalate dehydratase small subunit: leuD (RM788_17255). Then: (2R,3S)-3-Isopropylmalate <=> 2-Isopropylmaleate + H2O (R04001, EC 4.2.1.33). Catalysed by 3-isopropylmalate/(R)-2-methylmalate dehydratase large subunit: leuC; 3-isopropylmalate/(R)-2-methylmalate dehydratase small subunit: leuD.
Step 3: (2R,3S)-3-Isopropylmalate => 4-Methyl-2-oxopentanoate. (2R,3S)-3-Isopropylmalate + NAD+ <=> (2S)-2-Isopropyl-3-oxosuccinate + NADH + H+ (R04426, EC 1.1.1.85). Catalysed by 3-isopropylmalate dehydrogenase: RM788_17330. Then: 4-Methyl-2-oxopentanoate + CO2 <=> (2S)-2-Isopropyl-3-oxosuccinate (R01652). Non-enzymatic.

[Reaction sequence 3 (genes listed for only part of it)]
Step 1: Pyruvate => (R)-2-Methylmalate. Reaction R07399. No gene is listed for this step.
Step 2: (R)-2-Methylmalate => 2-Methylmaleate. (R)-2-Methylmalate <=> 2-Methylmaleate + H2O (R03896, EC 4.2.1.35). Catalysed by 3-isopropylmalate/(R)-2-methylmalate dehydratase large subunit: leuC; 3-isopropylmalate/(R)-2-methylmalate dehydratase small subunit: leuD.
Step 3: 2-Methylmaleate => D-erythro-3-Methylmalate. 2-Methylmaleate + H2O <=> D-erythro-3-Methylmalate (R03898, EC 4.2.1.35). Catalysed by 3-isopropylmalate/(R)-2-methylmalate dehydratase large subunit: leuC; 3-isopropylmalate/(R)-2-methylmalate dehydratase small subunit: leuD.
Step 4: D-erythro-3-Methylmalate => 2-Oxobutanoate. 2-Oxobutanoate + CO2 + NADH + H+ <=> D-erythro-3-Methylmalate + NAD+ (R00994, EC 1.1.1.85). Catalysed by 3-isopropylmalate dehydrogenase: RM788_17330.

[Further reactions]
- L-Threonine => 2-Oxobutanoate. L-Threonine <=> 2-Oxobutanoate + Ammonia (R00996, EC 4.3.1.19). Catalysed by threonine dehydratase: RM788_13545, RM788_17535, RM788_27460, ilvA (RM788_40925), RM788_46285, RM788_47635.
- 3-Methyl-2-oxobutanoic acid => L-Valine. L-Valine + H2O + NAD+ <=> 3-Methyl-2-oxobutanoic acid + Ammonia + NADH + H+ (R01434, EC 1.4.1.9). Catalysed by leucine dehydrogenase: RM788_38965.
- (S)-3-Methyl-2-oxopentanoic acid => L-Isoleucine. L-Isoleucine + NAD+ + H2O <=> (S)-3-Methyl-2-oxopentanoic acid + Ammonia + NADH + H+ (R02196, EC 1.4.1.9). Catalysed by leucine dehydrogenase: RM788_38965.
- L-Leucine <=> 4-Methyl-2-oxopentanoate. L-Leucine + H2O + NAD+ <=> 4-Methyl-2-oxopentanoate + Ammonia + NADH + H+ (R01088, EC 1.4.1.9). Catalysed by leucine dehydrogenase: RM788_38965.
- L-Leucine <=> 4-Methyl-2-oxopentanoate. L-Leucine + 2-Oxoglutarate <=> 4-Methyl-2-oxopentanoate + L-Glutamate (R01090, EC 2.6.1.42). Catalysed by branched-chain amino acid aminotransferase: RM788_35845, RM788_43450.

The pathway described above: Valine, leucine and isoleucine biosynthesis - Umezawaea sp. Da 62-37
KEGG pathway ume00290
Class: Metabolism > Amino acid metabolism

[Modules complete in this genome]
- Valine/isoleucine biosynthesis, pyruvate => valine / 2-oxobutanoate => isoleucine (M00019)
- Isoleucine biosynthesis, threonine => 2-oxobutanoate => isoleucine (M00570)
- Leucine biosynthesis, 2-oxoisovalerate => 2-oxoisocaproate (M00432)
